UDP-alpha-D-glucuronate biosynthesis in Aminivibrio pyruvatiphilus

Class: Nucleotide-sugar biosynthesis. Proteins placed by automatic annotation (unreviewed entries).

Sub-pathway: UDP-alpha-D-glucuronate from UDP-alpha-D-glucose
Step 1 of 1: UDP-glucose 6-dehydrogenase (EC 1.1.1.22). Genes: C8D99_10212 (A0A4V3HGX7)
  UDP-alpha-D-glucose + 2 NAD(+) + H2O = UDP-alpha-D-glucuronate + 2 NADH + 3 H(+) [RHEA:23596]
